Agmatine biosynthesis in Thermomonas haemolytica

Class: Amine and polyamine biosynthesis. Proteins placed by automatic annotation (unreviewed entries).

Sub-pathway: agmatine from L-arginine
Step 1 of 1: arginine decarboxylase (EC 4.1.1.19). Genes: speA (EDC34_102302, A0A4R3NDY4)
  L-arginine + H(+) = agmatine + CO2 [RHEA:17641]
